MapMan bin: Carbohydrate metabolism > plastidial glycolysis
Species: Marchantia polymorpha
Database: MapMan bin assignment (MapMan store resource 538)
Identifier: 3.12
Parent bin: Carbohydrate metabolism
Child terms with annotated genes: Carbohydrate metabolism > plastidial glycolysis > ATP-dependent phosphofructokinase (2); Carbohydrate metabolism > plastidial glycolysis > fructose-1,6-bisphosphate aldolase (2); Carbohydrate metabolism > plastidial glycolysis > triosephosphate isomerase (2); Carbohydrate metabolism > plastidial glycolysis > glyceraldehyde 3-phosphate dehydrogenase (2); Carbohydrate metabolism > plastidial glycolysis > phosphoglycerate mutase (3); Carbohydrate metabolism > plastidial glycolysis > enolase (1); Carbohydrate metabolism > plastidial glycolysis > pyruvate kinase (3)

Carbohydrate metabolism > plastidial glycolysis > ATP-dependent phosphofructokinase (2):
mapoly0002s0097, mapoly0093s0072

Carbohydrate metabolism > plastidial glycolysis > fructose-1,6-bisphosphate aldolase (2):
- mapoly0052s0049
- mapoly0053s0082

Carbohydrate metabolism > plastidial glycolysis > triosephosphate isomerase (2):
- mapoly0007s0011
- mapoly0007s0110

Carbohydrate metabolism > plastidial glycolysis > glyceraldehyde 3-phosphate dehydrogenase (2):
- mapoly0035s0073
- mapoly0035s0014

Carbohydrate metabolism > plastidial glycolysis > phosphoglycerate mutase (3):
mapoly0015s0021, mapoly0022s0059, mapoly0072s0053

Carbohydrate metabolism > plastidial glycolysis > enolase (1):
mapoly0005s0074

Carbohydrate metabolism > plastidial glycolysis > pyruvate kinase (3):
- mapoly0070s0058
- mapoly0065s0034
- mapoly0046s0082
